# Biosynthesis of unsaturated fatty acids - Pseudonocardia broussonetiae
KEGG pathway pbro01040
Organism: Pseudonocardia broussonetiae (Prokaryotes > Bacteria > Actinomycetota > Pseudonocardia)
Genes are placed on KEGG's reference pathway by orthology. The organism may not use every step.
Class: Metabolism > Lipid metabolism

[Reactions]
(6Z,9Z,12Z,15Z,18Z,21Z)-Tetracosahexaenoyl-CoA => (2E,6Z,9Z,12Z,15Z,18Z,21Z)-Tetracosaheptaenoyl-CoA. (6Z,9Z,12Z,15Z,18Z,21Z)-Tetracosahexaenoyl-CoA + Oxygen <=> (2E,6Z,9Z,12Z,15Z,18Z,21Z)-Tetracosaheptaenoyl-CoA + Hydrogen peroxide (R07934, EC 1.3.3.6). Catalysed by acyl-CoA oxidase: HOP40_08390.
(6Z,9Z,12Z,15Z,18Z)-Tetracosapentaenoyl-CoA => (2E,6Z,9Z,12Z,15Z,18Z)-Tetracosahexaenoyl-CoA. (6Z,9Z,12Z,15Z,18Z)-Tetracosapentaenoyl-CoA + Oxygen <=> (2E,6Z,9Z,12Z,15Z,18Z)-Tetracosahexaenoyl-CoA + Hydrogen peroxide (R07950, EC 1.3.3.6). Catalysed by acyl-CoA oxidase: HOP40_08390.
Palmitoyl-CoA => Hexadecanoic acid. Palmitoyl-CoA + H2O <=> CoA + Hexadecanoic acid (R01274, EC 3.1.2.20). Catalysed by acyl-CoA thioesterase II: HOP40_01065, HOP40_30065.
Stearoyl-CoA => Oleoyl-CoA. Stearoyl-CoA + 2 Ferrocytochrome b5 + Oxygen + 2 H+ <=> Oleoyl-CoA + 2 Ferricytochrome b5 + 2 H2O (R02222, EC 1.14.19.1). Catalysed by stearoyl-CoA desaturase (Delta-9 desaturase): HOP40_03785, HOP40_33880.
Links Stearoyl-CoA and Oleoyl-CoA. Stearoyl-CoA + NADPH + H+ + Oxygen <=> Oleoyl-CoA + NADP+ + 2 H2O (R12048, EC 1.14.19.-). Catalysed by NADPH-dependent stearoyl-CoA 9-desaturase: HOP40_14995, HOP40_33675; stearoyl-CoA 9-desaturase NADPH oxidoreductase: HOP40_14990, HOP40_33670.
Palmitoyl-CoA => Palmitoleoyl-CoA. Palmitoyl-CoA + 2 Ferrocytochrome b5 + Oxygen + 2 H+ <=> Palmitoleoyl-CoA + 2 Ferricytochrome b5 + 2 H2O (R12173, EC 1.14.19.1). Catalysed by stearoyl-CoA desaturase (Delta-9 desaturase): HOP40_03785, HOP40_33880.
